One subsystem of Gut microbiome atlas model msp_1310, a genome-scale metabolic model of unclassified Flavonifractor (metagenomic species pangenome msp_1310): 17 reactions.
The model file names no subsystems; reactions are grouped by the subsystem or pathway that their identifiers have in BiGG, VMH, KEGG or MetaCyc, so a group may be only a fragment of its pathway.

- L-Serine + indol => H2O + L-Tryptophan in the cytosol. L-Serine hydro-lyase (adding indoleglycerol-phosphate) (EC 4.2.1.20), no gene assigned.
- H+ + Pretyrosine => H2O + CO2 + L-Phenylalanine in the cytosol. L-Arogenate hydro-lyase (decarboxylating) (EC 4.2.1.51, 4.2.1.91), no gene assigned.
- Oxaloacetate + Pretyrosine <=> L-Aspartate + Prephenate in the cytosol. L-Aspartate:2-oxoglutarate aminotransferase (EC 2.6.1.57, 2.6.1.78), no gene assigned.
- H+ + Prephenate => H2O + CO2 + Phenylpyruvate in the cytosol. Prephenate hydro-lyase (decarboxylating) (EC 4.2.1.51, 4.2.1.91), no gene assigned.
- NAD + Prephenate => NADH + CO2 + p-hydroxyphenylpyruvate in the cytosol. Prephenate:NAD+ oxidoreductase(decarboxylating) (EC 1.3.1.12, 1.3.1.43, 1.3.1.52), no gene assigned.
- 2-Oxoglutarate + Pretyrosine <=> L-Glutamate + Prephenate in the cytosol. L-arogenate:2-oxoglutarate aminotransferase (EC 2.6.1.79), no gene assigned.
- H2O + Phosphoenolpyruvate + D-Erythrose4-phosphate => Phosphate + H+ + DAHP in the cytosol. Phosphoenolpyruvate:D-erythrose-4-phosphate (EC 2.5.1.54, 4.1.2.15), no gene assigned.
- DAHP => Phosphate + H+ + 5-Dehydroquinate in the cytosol. 2-Dehydro-3-deoxy-D-arabino-heptonate 7-phosphate phosphate-lyase (EC 4.2.3.4, 4.6.1.3), no gene assigned.
- 5-Dehydroquinate => H2O + 3-Dehydroshikimate in the cytosol. 3-Dehydroquinate hydro-lyase (EC 4.2.1.10), no gene assigned.
- NADP + Shikimate <=> NADPH + H+ + 3-Dehydroshikimate in the cytosol. Shikimate:NADP+ 5-oxidoreductase (EC 1.1.1.25, 1.1.1.282), no gene assigned.
- Glyceraldehyde3-phosphate + indol => Indoleglycerol phosphate in the cytosol. (1S,2R)-1-C-(indol-3-yl)glycerol 3-phosphate (EC 4.1.2.8, 4.2.1.20), no gene assigned.
- ATP + Shikimate => ADP + 3-phosphoshikimate in the cytosol. ATP:shikimate 3-phosphotransferase (EC 2.7.1.71), no gene assigned.
- Phosphoenolpyruvate + 3-phosphoshikimate <=> Phosphate + H+ + 5-O--1-Carboxyvinyl-3-phosphoshikimate in the cytosol. Phosphoenolpyruvate:3-phosphoshikimate (EC 2.5.1.19), no gene assigned.
- 5-O--1-Carboxyvinyl-3-phosphoshikimate => Phosphate + H+ + Chorismate in the cytosol. 5-O-(1-Carboxyvinyl)-3-phosphoshikimate phosphate-lyase (EC 4.2.3.5), no gene assigned.
- NH3 + Chorismate => H2O + Pyruvate + H+ + Anthranilate in the cytosol. Chorismate pyruvate-lyase (amino-accepting) (EC 4.1.3.27), no gene assigned.
- L-Glutamine + Chorismate => Pyruvate + L-Glutamate + H+ + Anthranilate in the cytosol. Chorismate pyruvate-lyase (amino-accepting) (EC 4.1.3.27), no gene assigned.
- Chorismate => Prephenate in the cytosol. Chorismate pyruvatemutase (EC 5.4.99.5), no gene assigned.

Subsystem: Phenylalanine, tyrosine and tryptophan biosynthesis